AGORA2 Sphingosinicella microcystinivorans B9: Terpenoid backbone biosynthesis
Organism: Sphingosinicella microcystinivorans B9
17 reactions and 9 genes.

- Glyceraldehyde 3-phosphate + H+ + Pyruvate => CO2 + 1-deoxy-D-xylulose 5-phosphate in the cytosol. 1-deoxy-D-xylulose 5-phosphate synthase (EC 4.1.3.37), encoded by Sphingosinicella_microcystinivorans_B9__.RAST.CDS.2877.
- 1-deoxy-D-xylulose 5-phosphate + H+ + NADPH <=> 2-C-methyl-D-erythritol 4-phosphate + NADP+ in the cytosol. 1-deoxy-D-xylulose reductoisomerase, reversible (EC 1.1.1.267), encoded by Sphingosinicella_microcystinivorans_B9__.RAST.CDS.2733.
- 2-C-methyl-D-erythritol 4-phosphate + CTP + H+ => 4-(cytidine 5-diphospho)-2-C-methyl-D-erythritol + Diphosphate in the cytosol. 2-C-methyl-D-erythritol 4-phosphate cytidylyltransferase (EC 2.7.7.60), encoded by Sphingosinicella_microcystinivorans_B9__.RAST.CDS.2657.
- 4-(cytidine 5-diphospho)-2-C-methyl-D-erythritol + ATP => 2-phospho-4-(cytidine 5-diphospho)-2-C-methyl-D-erythritol + ADP + H+ in the cytosol. 4-(cytidine 5-diphospho)-2-C-methyl-D-erythritol kinase (EC 2.7.1.148), encoded by Sphingosinicella_microcystinivorans_B9__.RAST.CDS.2743.
- 2-phospho-4-(cytidine 5-diphospho)-2-C-methyl-D-erythritol => 2-C-methyl-D-erythritol 2,4-cyclodiphosphate + CMP in the cytosol. 2-C-methyl-D-erythritol 2,4-cyclodiphosphate synthase (EC 4.6.1.12), encoded by Sphingosinicella_microcystinivorans_B9__.RAST.CDS.2657.
- 2-C-methyl-D-erythritol 2,4-cyclodiphosphate + NADH => 1-hydroxy-2-methyl-2-(E)-butenyl 4-diphosphate + H2O + NAD+ in the cytosol. 2C-methyl-D-erythritol 2,4 cyclodiphosphate dehydratase (EC 1.17.7.1), encoded by Sphingosinicella_microcystinivorans_B9__.RAST.CDS.1146.
- 1-hydroxy-2-methyl-2-(E)-butenyl 4-diphosphate + H+ + NADH => Dimethylallyl diphosphate + H2O + NAD+ in the cytosol. 1-hydroxy-2-methyl-2-(E)-butenyl 4-diphosphate reductase (dmpp) (EC 1.17.1.2), encoded by Sphingosinicella_microcystinivorans_B9__.RAST.CDS.2691 or Sphingosinicella_microcystinivorans_B9__.RAST.CDS.435.
- 1-hydroxy-2-methyl-2-(E)-butenyl 4-diphosphate + H+ + NADPH <=> Dimethylallyl diphosphate + H2O + NADP+ in the cytosol. 4-hydroxy-3-methylbut-2-enyl diphosphate reductase (NADP), reversible (EC 1.17.1.2), encoded by Sphingosinicella_microcystinivorans_B9__.RAST.CDS.2691 or Sphingosinicella_microcystinivorans_B9__.RAST.CDS.435.
- 1-hydroxy-2-methyl-2-(E)-butenyl 4-diphosphate + H+ + NADH => H2O + Isopentenyl diphosphate + NAD+ in the cytosol. 1-hydroxy-2-methyl-2-(E)-butenyl 4-diphosphate reductase (ipdp) (EC 1.17.1.2), encoded by Sphingosinicella_microcystinivorans_B9__.RAST.CDS.2691 or Sphingosinicella_microcystinivorans_B9__.RAST.CDS.435.
- all-trans-Heptaprenyl diphosphate + Isopentenyl diphosphate => all-trans-Octaprenyl diphosphate + Diphosphate in the cytosol. all-trans-Heptaprenyltransferase (EC 2.5.1.90), no gene assigned.
- all-trans-Hexaprenyl diphosphate + Isopentenyl diphosphate => all-trans-Heptaprenyl diphosphate + Diphosphate in the cytosol. trans-hexaprenyltranstransferase (EC 2.5.1.30), no gene assigned.
- Farnesyl diphosphate + 3 Isopentenyl diphosphate => all-trans-Hexaprenyl diphosphate + 3 Diphosphate in the cytosol. Hexaprenyl-pyrophosphate-synthase (EC 2.5.1.83), no gene assigned.
- 1-hydroxy-2-methyl-2-(E)-butenyl 4-diphosphate + H+ + NADPH => H2O + Isopentenyl diphosphate + NADP+ in the cytosol. isopentenyl-diphosphateNAD(P)+ oxidoreductase (EC 1.17.1.2), encoded by Sphingosinicella_microcystinivorans_B9__.RAST.CDS.435 or Sphingosinicella_microcystinivorans_B9__.RAST.CDS.2691.
- 2 2-trans,6-trans,10-trans-geranylgeranyl diphosphate(3-) <=> Prephytoene diphosphate + Diphosphate in the cytosol. geranylgeranyltransferase (EC 2.5.1.32), encoded by Sphingosinicella_microcystinivorans_B9__.RAST.CDS.2489.
- Prephytoene diphosphate <=> Phytoene + Diphosphate in the cytosol. geranylgeranyltransferase (EC 2.5.1.32), encoded by Sphingosinicella_microcystinivorans_B9__.RAST.CDS.2489.
- Prephytoene diphosphate <=> 15-cis-Phytoene + Diphosphate in the cytosol. geranylgeranyltransferase (EC 2.5.1.32), encoded by Sphingosinicella_microcystinivorans_B9__.RAST.CDS.2489.
- 4-hydroxybenzoate + all-trans-Nonaprenyl diphosphate; solanesyl diphosphate <=> Nonaprenyl-4-hydroxybenzoate + Diphosphate in the cytosol. solanesyl-diphosphate:4-hydroxybenzoate nonaprenyltransferase, encoded by Sphingosinicella_microcystinivorans_B9__.RAST.CDS.598.

Genes: Sphingosinicella_microcystinivorans_B9__.RAST.CDS.2743, Sphingosinicella_microcystinivorans_B9__.RAST.CDS.2691, Sphingosinicella_microcystinivorans_B9__.RAST.CDS.435, Sphingosinicella_microcystinivorans_B9__.RAST.CDS.2733, Sphingosinicella_microcystinivorans_B9__.RAST.CDS.2877, Sphingosinicella_microcystinivorans_B9__.RAST.CDS.2489, Sphingosinicella_microcystinivorans_B9__.RAST.CDS.1146, Sphingosinicella_microcystinivorans_B9__.RAST.CDS.2657, Sphingosinicella_microcystinivorans_B9__.RAST.CDS.598